Carbohydrate-active enzymes of one genome, by CAZy family (locus or protein name [GenBank protein]).
Glycoside Hydrolases (GH) in 43 proteins; GlycosylTransferases (GT) in 79 proteins; Polysaccharide Lyases (PL) in 1 proteins; Carbohydrate Esterases (CE) in 5 proteins; Carbohydrate-Binding Modules (CBM) in 5 proteins

GH1 (1): EJ075_28600 [AZO68479.1]
GH3 (3): EJ075_01600 [AZO69298.1]; EJ075_01625 [AZO63775.1]; EJ075_25490 [AZO67946.1]
GH4 (1): EJ075_18220 [AZO66655.1]
GH5 (3): EJ075_20280 [AZO67023.1]; EJ075_12470 [AZO65705.1]; EJ075_00525 [AZO69272.1]
GH13 (2): EJ075_02015 [AZO69302.1]; EJ075_07905 [AZO64905.1]
GH15 (1): EJ075_11155 [AZO65477.1]
GH16 (3): EJ075_00555 [AZO63590.1]; EJ075_01280 [AZO63717.1]; EJ075_07330 [AZO64803.1]
GH23 (8): EJ075_17070 [AZO66453.1]; EJ075_19230 [AZO66834.1]; EJ075_02565 [AZO63947.1]; EJ075_33005 [AZO69261.1]; EJ075_13600 [AZO65914.1]; EJ075_26090 [AZO69625.1]; EJ075_12840 [AZO65775.1]; EJ075_23180 [AZO67532.1]
GH24 (1): EJ075_24165 [AZO69589.1]
GH25 (4): EJ075_32990 [AZO69258.1]; EJ075_29935 [AZO68718.1]; EJ075_02835 [AZO63995.1]; EJ075_23140 [AZO67524.1]
GH32 (1): EJ075_24420 [AZO67758.1]
GH63 (1): EJ075_03700 [AZO64156.1]
GH102 (1): EJ075_10085 [AZO65287.1]
GH103 (4): EJ075_06415 [AZO69362.1]; EJ075_10460 [AZO65353.1]; EJ075_23135 [AZO67523.1]; EJ075_17745 [AZO66567.1]
GH127 (1): EJ075_31610 [AZO69015.1]
GH144 (1): EJ075_07385 [AZO64812.1]
GH176 (1): EJ075_27660 [AZO68321.1]
GHnc (2): EJ075_28595 [AZO69672.1]; EJ075_22895 [AZO67480.1]
GT1 (4): EJ075_04905 [AZO64373.1]; EJ075_11235 [AZO65491.1]; EJ075_11270 [AZO65497.1]; EJ075_04895 [AZO64371.1]
GT2 (24): EJ075_25160 [AZO67886.1]; EJ075_21045 [AZO67160.1]; EJ075_07340 [AZO64805.1]; EJ075_02130 [AZO63867.1]; EJ075_02315 [AZO63903.1]; EJ075_20950 [AZO67142.1]; EJ075_00515 [AZO63585.1]; EJ075_21040 [AZO67159.1]; EJ075_08290 [AZO64974.1]; EJ075_15885 (NodC) [AZO66292.1]; EJ075_28370 [AZO68443.1]; EJ075_07290 [AZO64795.1]; EJ075_00530 (fragment) [AZO63587.1]; EJ075_02145 (fragment) [AZO63870.1]; EJ075_00535 [AZO69273.1]; EJ075_15265 [AZO66215.1]; EJ075_05515 [AZO64481.1]; EJ075_07285 [AZO64794.1]; EJ075_13920 [AZO65974.1]; EJ075_30440 [AZO68809.1]; EJ075_07280 [AZO64793.1]; EJ075_31585 [AZO69709.1]; EJ075_02175 [AZO63876.1]; EJ075_09465 [AZO65178.1]
GT2+CEnc (1): EJ075_05015 [AZO64392.1]
GT2+GTnc (1): EJ075_07395 [AZO64814.1]
GT4 (21): EJ075_02170 [AZO63875.1]; EJ075_20230 [AZO67015.1]; EJ075_00495 [AZO63581.1]; EJ075_02245 [AZO63889.1]; EJ075_28610 (fragment) [AZO68481.1]; EJ075_10485 [AZO65358.1]; EJ075_30780 [AZO68869.1]; EJ075_04940 [AZO64379.1]; EJ075_07310 [AZO64799.1]; EJ075_02285 [AZO63897.1]; EJ075_24430 [AZO67760.1]; EJ075_01150 [AZO63693.1]; EJ075_20270 [AZO67022.1]; EJ075_01085 [AZO63684.1]; EJ075_04900 [AZO64372.1]; EJ075_00510 [AZO63584.1]; EJ075_27665 [AZO68322.1]; EJ075_02305 [AZO63901.1]; EJ075_27690 [AZO68327.1]; EJ075_18180 [AZO66648.1]; EJ075_01925 [AZO63832.1]
GT5 (1): EJ075_02030 (GlgA) [AZO63851.1]
GT8 (1): EJ075_32050 [AZO69090.1]
GT9 (2): EJ075_19120 (WaaC) [AZO66813.1]; EJ075_19125 (WaaF) [AZO66814.1]
GT10 (1): EJ075_18430 [AZO69507.1]
GT19 (1): EJ075_27520 [AZO68295.1]
GT20 (1): EJ075_27655 [AZO68320.1]
GT21 (1): EJ075_05850 [AZO64540.1]
GT25 (1): EJ075_07100 [AZO64762.1]
GT26 (2): EJ075_20260 [AZO67020.1]; EJ075_05505 [AZO64479.1]
GT28 (1): EJ075_23250 (MurG) [AZO67545.1]
GT30 (1): EJ075_31560 [AZO69006.1]
GT32+GT62 (1): EJ075_07400 [AZO64815.1]
GT35 (1): EJ075_02045 [AZO63854.1]
GT51 (5): EJ075_29560 [AZO68653.1]; EJ075_14940 [AZO66152.1]; EJ075_00240 [AZO63535.1]; EJ075_22855 (PbpC) [AZO67472.1]; EJ075_12860 [AZO65779.1]
GT84+GH189+GH94 (1): EJ075_31325 [AZO68964.1]
GT119 (1): EJ075_23245 (FtsW) [AZO67544.1]
GT121 (1): EJ075_02115 [AZO69303.1]
GTnc (3): EJ075_18535 [AZO66710.1]; EJ075_03005 [AZO69318.1]; EJ075_07295 [AZO64796.1]
PL12 (1): EJ075_20285 [AZO67024.1]
CE4 (2): EJ075_07795 (PuuE) [AZO64886.1]; EJ075_15880 (NodB) [AZO66291.1]
CE9 (1): EJ075_09330 (NagA) [AZO65152.1]
CE11 (1): EJ075_23285 [AZO67552.1]
CBM48+GH13 (2): EJ075_02020 (GlgX) [AZO63849.1]; EJ075_02040 (GlgB) [AZO63853.1]
CBM50 (2): EJ075_32755 [AZO69217.1]; EJ075_08260 (LysM) [AZO64969.1]
CBM50+CBM50 (1): EJ075_25535 [AZO67952.1]

This is Mesorhizobium sp. M6A.T.Cr.TU.016.01.1.1.